MDP0000125317 targets (part 8 of 10)
Malus domestica, PlantRegMap

Method: promoter scan with the factor's binding motif, no further support

Genes with the motif in their promoter, continued:
MDP0000248442, MDP0000120347, MDP0000452677, MDP0000279459, MDP0000179887, MDP0000134667, MDP0000307555, MDP0000252969, MDP0000609019, MDP0000449613, MDP0000179719, MDP0000924843, MDP0000149101, MDP0000256481, MDP0000182565, MDP0000219438, MDP0000266770, MDP0000187968, MDP0000432351, MDP0000173465, MDP0000201258, MDP0000536534, MDP0000814750, MDP0000121920, MDP0000731330,
MDP0000184957, MDP0000312604, MDP0000203108, MDP0000185616, MDP0000144076, MDP0000409732, MDP0000162817, MDP0000610136, MDP0000319328, MDP0000151435, MDP0000252505, MDP0000299967, MDP0000306549, MDP0000308434, MDP0000186557, MDP0000237464, MDP0000212442, MDP0000126517, MDP0000720790, MDP0000693594, MDP0000165821, MDP0000137567, MDP0000227174, MDP0000327373, MDP0000344076,
MDP0000826293, MDP0000211309, MDP0000270855, MDP0000156145, MDP0000672486, MDP0000357953, MDP0000267648, MDP0000127234, MDP0000248714, MDP0000409354, MDP0000293881, MDP0000438009, MDP0000190407, MDP0000309995, MDP0000729349, MDP0000120611, MDP0000341169, MDP0000238643, MDP0000294492, MDP0000401886, MDP0000227285, MDP0000333952, MDP0000208045, MDP0000234561, MDP0000337580,
MDP0000186091, MDP0000250597, MDP0000158993, MDP0000900395, MDP0000483489, MDP0000269415, MDP0000697213, MDP0000193683, MDP0000174532, MDP0000130885, MDP0000204619, MDP0000638612, MDP0000204573, MDP0000282806, MDP0000520089, MDP0000311793, MDP0000727270, MDP0000186002, MDP0000371681, MDP0000329131, MDP0000195461, MDP0000344682, MDP0000253588, MDP0000377245, MDP0000897253,
MDP0000302456, MDP0000235721, MDP0000402013, MDP0000126804, MDP0000777332, MDP0000215538, MDP0000063945, MDP0000283641, MDP0000222925, MDP0000875783, MDP0000500222, MDP0000181044, MDP0000188460, MDP0000174869, MDP0000269139, MDP0000349101, MDP0000174095, MDP0000302499, MDP0000139844, MDP0000926586, MDP0000211153, MDP0000314313, MDP0000283097, MDP0000296454, MDP0000313757,
MDP0000293827, MDP0000192765, MDP0000746382, MDP0000850193, MDP0000799658, MDP0000684926, MDP0000213169, MDP0000298497, MDP0000244658, MDP0000201802, MDP0000350570, MDP0000685819, MDP0000298446, MDP0000871896, MDP0000206000, MDP0000232997, MDP0000302737, MDP0000270745, MDP0000192962, MDP0000185869, MDP0000147194, MDP0000285765, MDP0000145997, MDP0000119941, MDP0000159358,
MDP0000517479, MDP0000156441, MDP0000786608, MDP0000267331, MDP0000905605, MDP0000719303, MDP0000213875, MDP0000197822, MDP0000254162, MDP0000397563, MDP0000704520, MDP0000933146, MDP0000186191, MDP0000941598, MDP0000190839, MDP0000140078, MDP0000148102, MDP0000783444, MDP0000252442, MDP0000495342, MDP0000791995, MDP0000186093, MDP0000291249, MDP0000228328, MDP0000660154,
MDP0000232699, MDP0000211018, MDP0000190496, MDP0000548210, MDP0000746889, MDP0000197032, MDP0000143639, MDP0000286856, MDP0000487987, MDP0000312058, MDP0000126204, MDP0000854534, MDP0000928608, MDP0000899508, MDP0000305971, MDP0000162178, MDP0000155234, MDP0000242934, MDP0000124866, MDP0000247333, MDP0000300189, MDP0000184308, MDP0000165802, MDP0000173271, MDP0000648644,
MDP0000139073, MDP0000587576, MDP0000136933, MDP0000301169, MDP0000206810, MDP0000186226, MDP0000152304, MDP0000825285, MDP0000163344, MDP0000367146, MDP0000172394, MDP0000121207, MDP0000244261, MDP0000004562, MDP0000138764, MDP0000386815, MDP0000244928, MDP0000253006, MDP0000697244, MDP0000293350, MDP0000423329, MDP0000255120, MDP0000255149, MDP0000163230, MDP0000137279,
MDP0000766592, MDP0000265271, MDP0000300867, MDP0000455611, MDP0000313600, MDP0000570409, MDP0000846861, MDP0000358690, MDP0000269061, MDP0000747046, MDP0000148215, MDP0000159199, MDP0000146396, MDP0000134927, MDP0000252256, MDP0000137655, MDP0000830772, MDP0000220272, MDP0000320614, MDP0000266877, MDP0000874252, MDP0000238896, MDP0000335354, MDP0000421116, MDP0000321472,
MDP0000284129, MDP0000921319, MDP0000436988, MDP0000236325, MDP0000306141, MDP0000142397, MDP0000134341, MDP0000353095, MDP0000157111, MDP0000493758, MDP0000211810, MDP0000299566, MDP0000152390, MDP0000280680, MDP0000262252, MDP0000073873, MDP0000315895, MDP0000263485, MDP0000167744, MDP0000267869, MDP0000142188, MDP0000369997, MDP0000259786, MDP0000805696, MDP0000358637,
MDP0000274967, MDP0000282901, MDP0000936159, MDP0000237580, MDP0000615514, MDP0000585160, MDP0000152275, MDP0000196992, MDP0000189425, MDP0000738610, MDP0000306939, MDP0000231677, MDP0000515871, MDP0000622241, MDP0000357804, MDP0000318229, MDP0000171274, MDP0000358998, MDP0000219292, MDP0000288021, MDP0000607529, MDP0000672985, MDP0000746897, MDP0000869137, MDP0000165936,
MDP0000828392, MDP0000149841, MDP0000169398, MDP0000357204, MDP0000130420, MDP0000233284, MDP0000245568, MDP0000153276, MDP0000262791, MDP0000252397, MDP0000286691, MDP0000460309, MDP0000003570, MDP0000292490, MDP0000124691, MDP0000255768, MDP0000359072, MDP0000742251, MDP0000231668, MDP0000447157, MDP0000520097, MDP0000245558, MDP0000276625, MDP0000319086, MDP0000263884,
MDP0000255636, MDP0000643943, MDP0000738781, MDP0000252094, MDP0000935667, MDP0000787216, MDP0000833391, MDP0000899203, MDP0000221977, MDP0000839887, MDP0000378412, MDP0000165221, MDP0000205962, MDP0000160747, MDP0000183055, MDP0000193176, MDP0000517955, MDP0000819023, MDP0000134994, MDP0000341028, MDP0000230618, MDP0000269838, MDP0000306054, MDP0000317594, MDP0000574053,
MDP0000255780, MDP0000284819, MDP0000138486, MDP0000156049, MDP0000576584, MDP0000175514, MDP0000917280, MDP0000815207, MDP0000895663, MDP0000149037, MDP0000230429, MDP0000315045, MDP0000315831, MDP0000152308, MDP0000633461, MDP0000595519, MDP0000173463, MDP0000452572, MDP0000140305, MDP0000164330, MDP0000233857, MDP0000313171, MDP0000877152, MDP0000565402, MDP0000279746,
MDP0000258562, MDP0000319102, MDP0000157879, MDP0000624696, MDP0000177991, MDP0000363200, MDP0000194132, MDP0000135126, MDP0000489608, MDP0000303417, MDP0000151294, MDP0000191668, MDP0000148189, MDP0000200431, MDP0000225482, MDP0000143661, MDP0000216159, MDP0000232681, MDP0000262390, MDP0000264485, MDP0000123919, MDP0000180922, MDP0000789766, MDP0000163236, MDP0000214465,
MDP0000318316, MDP0000270853, MDP0000210216, MDP0000285868, MDP0000136416, MDP0000236134, MDP0000150030, MDP0000133765, MDP0000715443, MDP0000757569, MDP0000275608, MDP0000905414, MDP0000206669, MDP0000240081, MDP0000185385, MDP0000365712, MDP0000362286, MDP0000397984, MDP0000293641, MDP0000180317, MDP0000129520, MDP0000202208, MDP0000203661, MDP0000845788, MDP0000008280,
MDP0000217310, MDP0000195882, MDP0000819240, MDP0000366057, MDP0000682951, MDP0000218946, MDP0000341784, MDP0000131897, MDP0000177152, MDP0000147940, MDP0000179153, MDP0000253618, MDP0000121120, MDP0000289545, MDP0000232647, MDP0000777253, MDP0000147124, MDP0000183137, MDP0000205145, MDP0000316066, MDP0000137274, MDP0000277666, MDP0000209681, MDP0000307854, MDP0000264929,
MDP0000223371, MDP0000254544, MDP0000167727, MDP0000274883, MDP0000873233, MDP0000214747, MDP0000211972, MDP0000139968, MDP0000429824, MDP0000162292, MDP0000206206, MDP0000524893, MDP0000878561, MDP0000198531, MDP0000638113, MDP0000191807, MDP0000518777, MDP0000842413, MDP0000130716, MDP0000129577, MDP0000121849, MDP0000185667, MDP0000223257, MDP0000195225, MDP0000316818,
MDP0000147137, MDP0000153100, MDP0000311765, MDP0000293309, MDP0000834920, MDP0000221211, MDP0000828243, MDP0000266271, MDP0000259388, MDP0000169812, MDP0000617072, MDP0000199776, MDP0000732133, MDP0000734274, MDP0000185506, MDP0000148050, MDP0000221702, MDP0000437894, MDP0000168881, MDP0000226128, MDP0000250308, MDP0000271088, MDP0000716102, MDP0000182792, MDP0000155743,
MDP0000177104, MDP0000247130, MDP0000280025, MDP0000459263, MDP0000192877, MDP0000277348, MDP0000286524, MDP0000135207, MDP0000291677, MDP0000314214, MDP0000248648, MDP0000229368, MDP0000223092, MDP0000214093, MDP0000158544, MDP0000897943, MDP0000207111, MDP0000149064, MDP0000183314, MDP0000247408, MDP0000379813, MDP0000278182, MDP0000122217, MDP0000497686, MDP0000266119,
MDP0000906349, MDP0000296435, MDP0000359052, MDP0000881537, MDP0000248409, MDP0000164538, MDP0000352480, MDP0000249521, MDP0000295920, MDP0000347931, MDP0000261323, MDP0000816151, MDP0000210939, MDP0000349736, MDP0000306004, MDP0000853500, MDP0000161552, MDP0000161665, MDP0000138688, MDP0000203619, MDP0000481550, MDP0000269923, MDP0000150710, MDP0000477220, MDP0000291422,
MDP0000311232, MDP0000213808, MDP0000515080, MDP0000815889, MDP0000208497, MDP0000514128, MDP0000169153, MDP0000895493, MDP0000843767, MDP0000187512, MDP0000142826, MDP0000289260, MDP0000239011, MDP0000455019, MDP0000306653, MDP0000177010, MDP0000483301, MDP0000354533, MDP0000292496, MDP0000203312, MDP0000380605, MDP0000240860, MDP0000134680, MDP0000253214, MDP0000142193,
MDP0000449352, MDP0000180752, MDP0000252949, MDP0000805037, MDP0000253903, MDP0000295518, MDP0000264369, MDP0000460684, MDP0000358501, MDP0000150721, MDP0000237834, MDP0000211677, MDP0000310007, MDP0000199532, MDP0000286090, MDP0000245193, MDP0000315496, MDP0000505483, MDP0000187475, MDP0000138865, MDP0000410235, MDP0000522954, MDP0000941521, MDP0000134189, MDP0000179747,
MDP0000648621, MDP0000263099, MDP0000285637, MDP0000119836, MDP0000281425, MDP0000257937, MDP0000193660, MDP0000118949, MDP0000579840, MDP0000320600, MDP0000139304, MDP0000335306, MDP0000131307, MDP0000181729, MDP0000816260, MDP0000174371, MDP0000209383, MDP0000688645, MDP0000159166, MDP0000308095, MDP0000132529, MDP0000842809, MDP0000278375, MDP0000365274, MDP0000801631,
MDP0000191503, MDP0000851701, MDP0000488686, MDP0000215991, MDP0000274441, MDP0000696910, MDP0000820058, MDP0000663071, MDP0000205641, MDP0000935883, MDP0000296211, MDP0000301374, MDP0000143208, MDP0000118988, MDP0000214560, MDP0000268868, MDP0000272832, MDP0000655666, MDP0000164181, MDP0000243257, MDP0000253129, MDP0000266660, MDP0000124277, MDP0000851867, MDP0000294660,
MDP0000171744, MDP0000203908, MDP0000122554, MDP0000140671, MDP0000139674, MDP0000453714, MDP0000366301, MDP0000878449, MDP0000147834, MDP0000935996, MDP0000581426, MDP0000293078, MDP0000790635, MDP0000246999, MDP0000525527, MDP0000160611, MDP0000658332, MDP0000299147, MDP0000512466, MDP0000374466, MDP0000312896, MDP0000236489, MDP0000746063, MDP0000452353, MDP0000302555,
MDP0000192776, MDP0000172965, MDP0000132595, MDP0000287448, MDP0000202551, MDP0000147298, MDP0000528781, MDP0000251858, MDP0000542887, MDP0000138898, MDP0000178852, MDP0000208514, MDP0000449247, MDP0000277059, MDP0000295800, MDP0000145027, MDP0000906801, MDP0000331241, MDP0000466497, MDP0000195397, MDP0000155009, MDP0000584567, MDP0000294180, MDP0000194111, MDP0000285672,
MDP0000202315, MDP0000120467, MDP0000354510, MDP0000255857, MDP0000154728, MDP0000439540, MDP0000287764, MDP0000558976, MDP0000785966, MDP0000157526, MDP0000476182, MDP0000132692, MDP0000207940, MDP0000555376, MDP0000319829, MDP0000138643, MDP0000521630, MDP0000165990, MDP0000143505, MDP0000184420, MDP0000201481, MDP0000206994, MDP0000317596, MDP0000761360, MDP0000122558,
MDP0000325800, MDP0000702098, MDP0000137993, MDP0000429775, MDP0000282950, MDP0000393954, MDP0000152827, MDP0000246887, MDP0000359735, MDP0000138887, MDP0000301597, MDP0000218012, MDP0000925883, MDP0000128251, MDP0000162367, MDP0000864830, MDP0000127896, MDP0000685186, MDP0000710349, MDP0000283944, MDP0000256697, MDP0000894195, MDP0000123097, MDP0000128056, MDP0000289008,
MDP0000611302, MDP0000247912, MDP0000263046, MDP0000767260, MDP0000333605, MDP0000867143, MDP0000596814, MDP0000274272, MDP0000167088, MDP0000293623, MDP0000197731, MDP0000681549, MDP0000122464, MDP0000323489, MDP0000279776, MDP0000447987, MDP0000707034, MDP0000125135, MDP0000805075, MDP0000258717, MDP0000430706, MDP0000198152, MDP0000312054, MDP0000687695, MDP0000128016,
MDP0000287645, MDP0000343576, MDP0000205684, MDP0000145323, MDP0000179389, MDP0000732025, MDP0000273762, MDP0000155265, MDP0000757970, MDP0000141474, MDP0000224902, MDP0000353827, MDP0000305095, MDP0000534647, MDP0000303400, MDP0000263736, MDP0000164430, MDP0000444494, MDP0000126479, MDP0000251381, MDP0000552080, MDP0000178930, MDP0000942656, MDP0000136006, MDP0000935651,
MDP0000284815, MDP0000237761, MDP0000319508, MDP0000873427, MDP0000270146, MDP0000511770, MDP0000718454, MDP0000185881, MDP0000459963, MDP0000353922, MDP0000120215, MDP0000210489, MDP0000792463, MDP0000227657, MDP0000665469, MDP0000465399, MDP0000302779, MDP0000295969, MDP0000218244, MDP0000791870, MDP0000150990, MDP0000239617, MDP0000614608, MDP0000198582, MDP0000288732,
MDP0000060059, MDP0000183327, MDP0000394425, MDP0000215071, MDP0000207130, MDP0000230088, MDP0000213482, MDP0000210007, MDP0000894488, MDP0000246288, MDP0000864575, MDP0000303463, MDP0000278527, MDP0000314518, MDP0000792424, MDP0000192541, MDP0000716241, MDP0000280627, MDP0000226734, MDP0000552120, MDP0000569038, MDP0000798088, MDP0000215106, MDP0000925092, MDP0000927973,
MDP0000535637, MDP0000136124, MDP0000129126, MDP0000440443, MDP0000285229, MDP0000295137, MDP0000156362, MDP0000190538, MDP0000232586, MDP0000656101, MDP0000644858, MDP0000466017, MDP0000430682, MDP0000196466, MDP0000163756, MDP0000193338, MDP0000241389, MDP0000354772, MDP0000123046, MDP0000505812, MDP0000321036, MDP0000337041, MDP0000317313, MDP0000176409, MDP0000243798,
MDP0000224653, MDP0000319518, MDP0000210640, MDP0000172471, MDP0000337158, MDP0000141837, MDP0000146894, MDP0000292293, MDP0000294477, MDP0000311783, MDP0000422832, MDP0000234973, MDP0000358798, MDP0000799347, MDP0000292636, MDP0000288584, MDP0000643268, MDP0000920127, MDP0000210048, MDP0000213300, MDP0000606869, MDP0000416708, MDP0000189901, MDP0000121700, MDP0000128220,
MDP0000188339, MDP0000723923, MDP0000309383, MDP0000136296, MDP0000435848, MDP0000814694, MDP0000208457, MDP0000275837, MDP0000166914, MDP0000566070, MDP0000181481, MDP0000253442, MDP0000176383, MDP0000186518, MDP0000296482, MDP0000225718, MDP0000268317, MDP0000144617, MDP0000411274, MDP0000233948, MDP0000300751, MDP0000200335, MDP0000179388, MDP0000699409, MDP0000798830,
MDP0000232521, MDP0000296517, MDP0000152100, MDP0000197958, MDP0000185801, MDP0000302293, MDP0000221906, MDP0000740927, MDP0000216026, MDP0000254437, MDP0000613781, MDP0000883782, MDP0000311848, MDP0000191916, MDP0000158576, MDP0000260697, MDP0000901201, MDP0000203469, MDP0000228441, MDP0000167997, MDP0000127462, MDP0000283091, MDP0000298253, MDP0000162468, MDP0000844211,
MDP0000200038, MDP0000943147, MDP0000951954, MDP0000297071, MDP0000279809, MDP0000494502, MDP0000782359, MDP0000270324, MDP0000321735, MDP0000250932, MDP0000121611, MDP0000177575, MDP0000222668, MDP0000182835, MDP0000029382, MDP0000399295, MDP0000187697, MDP0000128403, MDP0000218706, MDP0000933903, MDP0000445821, MDP0000214250, MDP0000228719, MDP0000145365, MDP0000413406,
MDP0000238532, MDP0000241838, MDP0000121675, MDP0000135787, MDP0000124019, MDP0000225961, MDP0000162579, MDP0000804812, MDP0000188414, MDP0000264823, MDP0000745677, MDP0000243375, MDP0000132385, MDP0000130462, MDP0000278497, MDP0000206997, MDP0000305017, MDP0000135937, MDP0000247371, MDP0000133306, MDP0000298511, MDP0000243053, MDP0000656433, MDP0000573178, MDP0000059789,
MDP0000707036, MDP0000158445, MDP0000209592, MDP0000278101, MDP0000191710, MDP0000155949, MDP0000247619, MDP0000137021, MDP0000321643, MDP0000518327, MDP0000248751, MDP0000313224, MDP0000132919, MDP0000218159, MDP0000120214, MDP0000348934, MDP0000284035, MDP0000126338, MDP0000214066, MDP0000225851, MDP0000157147, MDP0000313575, MDP0000304650, MDP0000320783, MDP0000703059,
MDP0000324831, MDP0000255025, MDP0000254826, MDP0000133997, MDP0000125573, MDP0000255770, MDP0000169750, MDP0000151630, MDP0000315400, MDP0000288182, MDP0000225663, MDP0000789121, MDP0000159062, MDP0000147688, MDP0000123888, MDP0000540253, MDP0000739286, MDP0000946614, MDP0000286643, MDP0000200075, MDP0000145990, MDP0000171822, MDP0000171689, MDP0000421977, MDP0000220926,
MDP0000768772, MDP0000132885, MDP0000200662, MDP0000772373, MDP0000597542, MDP0000166732, MDP0000255154, MDP0000164165, MDP0000249632, MDP0000583859, MDP0000316304, MDP0000945548, MDP0000173477, MDP0000144348, MDP0000530525, MDP0000676985, MDP0000242755, MDP0000241487, MDP0000217795, MDP0000174808, MDP0000207838, MDP0000293059, MDP0000182693, MDP0000302532, MDP0000299464,
MDP0000940073, MDP0000118826, MDP0000191455, MDP0000122990, MDP0000909996, MDP0000291148, MDP0000315472, MDP0000254356, MDP0000501474, MDP0000937996, MDP0000333425, MDP0000236720, MDP0000166708, MDP0000160250, MDP0000675059, MDP0000145679, MDP0000763485, MDP0000705510, MDP0000119015, MDP0000228627, MDP0000828170, MDP0000337442, MDP0000237936, MDP0000161206, MDP0000272528,
MDP0000127305, MDP0000618411, MDP0000164386, MDP0000125891, MDP0000231257, MDP0000140921, MDP0000266081, MDP0000207322, MDP0000866082, MDP0000141770, MDP0000517407, MDP0000245306, MDP0000295777, MDP0000743142, MDP0000169910, MDP0000271031, MDP0000902602, MDP0000228645, MDP0000143156, MDP0000747225, MDP0000309643, MDP0000254648, MDP0000629109, MDP0000230529, MDP0000319744,
MDP0000257008, MDP0000565880, MDP0000432951, MDP0000353059, MDP0000033670, MDP0000941459, MDP0000155113, MDP0000125082, MDP0000213979, MDP0000617859, MDP0000316281, MDP0000150480, MDP0000303353, MDP0000321762, MDP0000313521, MDP0000185817, MDP0000659634, MDP0000290726, MDP0000580309, MDP0000668419, MDP0000354902, MDP0000769330, MDP0000182015, MDP0000253628, MDP0000614535,
MDP0000136189, MDP0000212140, MDP0000273785, MDP0000121345, MDP0000279281, MDP0000288554, MDP0000157039, MDP0000426964, MDP0000209219, MDP0000218341, MDP0000134002, MDP0000768370, MDP0000423305, MDP0000325742, MDP0000119738, MDP0000142679, MDP0000337035, MDP0000764137, MDP0000281865, MDP0000177011, MDP0000217168, MDP0000141390, MDP0000823096, MDP0000293312, MDP0000748668,
MDP0000293008, MDP0000221367, MDP0000320696, MDP0000121177, MDP0000290577, MDP0000297918, MDP0000288939, MDP0000262747, MDP0000305167, MDP0000210768, MDP0000286350, MDP0000779358, MDP0000138785, MDP0000285581, MDP0000177299, MDP0000534116, MDP0000136858, MDP0000197460, MDP0000350646, MDP0000174103, MDP0000767733, MDP0000294727, MDP0000242113, MDP0000178415, MDP0000275000,
MDP0000139485, MDP0000128190, MDP0000252652, MDP0000137301, MDP0000211134, MDP0000615948, MDP0000189351, MDP0000238941, MDP0000136489, MDP0000477409, MDP0000307033, MDP0000637264, MDP0000334009, MDP0000896307, MDP0000443255, MDP0000165214, MDP0000191887, MDP0000382190, MDP0000134397, MDP0000655848, MDP0000209210, MDP0000288297, MDP0000691913, MDP0000241249, MDP0000385310,
MDP0000129494, MDP0000218428, MDP0000182020, MDP0000411824, MDP0000286673, MDP0000139334, MDP0000278714, MDP0000401197, MDP0000137090, MDP0000138853, MDP0000260497, MDP0000233098, MDP0000311868, MDP0000275412, MDP0000244153, MDP0000046497, MDP0000179846, MDP0000399991, MDP0000351976, MDP0000230450, MDP0000320510, MDP0000261849, MDP0000305073, MDP0000341601, MDP0000763453,
MDP0000187872, MDP0000908645, MDP0000285093, MDP0000249975, MDP0000123828, MDP0000821699, MDP0000171197, MDP0000359265, MDP0000213896, MDP0000282166, MDP0000346447, MDP0000121840, MDP0000142408, MDP0000863404, MDP0000434527, MDP0000263835, MDP0000138552, MDP0000445996, MDP0000233123, MDP0000312519, MDP0000312979, MDP0000528857, MDP0000125980, MDP0000249652, MDP0000297797,
MDP0000322989, MDP0000700036, MDP0000285817, MDP0000253236, MDP0000193822, MDP0000468470, MDP0000149769, MDP0000232086, MDP0000259586, MDP0000867534, MDP0000361173, MDP0000309291, MDP0000197499, MDP0000265408, MDP0000211544, MDP0000265404, MDP0000320993, MDP0000295251, MDP0000208028, MDP0000343864, MDP0000773021, MDP0000494411, MDP0000161080, MDP0000487152, MDP0000395397,
MDP0000162515, MDP0000095486, MDP0000140746, MDP0000169485, MDP0000240385, MDP0000620378, MDP0000877369, MDP0000165959, MDP0000908499, MDP0000145761, MDP0000223926, MDP0000898074, MDP0000237182, MDP0000314905, MDP0000662845, MDP0000411365, MDP0000784909, MDP0000273254, MDP0000206966, MDP0000280819, MDP0000202598, MDP0000390640, MDP0000181027, MDP0000183427, MDP0000224439,
MDP0000895857, MDP0000179483, MDP0000263821, MDP0000231819, MDP0000166259, MDP0000259995, MDP0000171945, MDP0000136090, MDP0000186563, MDP0000783034, MDP0000148832, MDP0000817973, MDP0000123407, MDP0000230950, MDP0000838937, MDP0000200811, MDP0000671723, MDP0000314227, MDP0000133911, MDP0000813397, MDP0000171920, MDP0000345448, MDP0000298866, MDP0000171728, MDP0000160311,
MDP0000225403, MDP0000143560, MDP0000123645, MDP0000248159, MDP0000140914, MDP0000229768, MDP0000220986, MDP0000876134, MDP0000286298, MDP0000681569, MDP0000922136, MDP0000290494, MDP0000244752, MDP0000272581, MDP0000263388, MDP0000251786, MDP0000141815, MDP0000274728, MDP0000364164, MDP0000319404, MDP0000836906, MDP0000221794, MDP0000656178, MDP0000706757, MDP0000286005,
MDP0000221695, MDP0000662421, MDP0000166359, MDP0000174597, MDP0000123346, MDP0000750544, MDP0000174260, MDP0000808773, MDP0000252634, MDP0000811643, MDP0000317227, MDP0000234949, MDP0000376155, MDP0000269126, MDP0000622590, MDP0000271039, MDP0000308310, MDP0000228064, MDP0000223024, MDP0000196909, MDP0000254288, MDP0000196196, MDP0000850569, MDP0000314942, MDP0000451570,
MDP0000316421, MDP0000204308, MDP0000923777, MDP0000213123, MDP0000181895, MDP0000699676, MDP0000191722, MDP0000217792, MDP0000727636, MDP0000321776, MDP0000909091, MDP0000262753, MDP0000172147, MDP0000176178, MDP0000247652, MDP0000155387, MDP0000120668, MDP0000325574, MDP0000237185, MDP0000818802, MDP0000509131, MDP0000195538, MDP0000755270, MDP0000580223, MDP0000403352,
MDP0000205786, MDP0000303579, MDP0000711270, MDP0000310093, MDP0000262526, MDP0000283081, MDP0000144306, MDP0000145890, MDP0000230184, MDP0000588422, MDP0000312878, MDP0000403476, MDP0000241796, MDP0000181892, MDP0000438046, MDP0000269813, MDP0000316485, MDP0000149863, MDP0000651634, MDP0000225942, MDP0000237272, MDP0000162032, MDP0000162592, MDP0000903267, MDP0000222966,
MDP0000621121, MDP0000573485, MDP0000815242, MDP0000607999, MDP0000278963, MDP0000260801, MDP0000266125, MDP0000315108, MDP0000140407, MDP0000304904, MDP0000357818, MDP0000120022, MDP0000665604, MDP0000310686, MDP0000202904, MDP0000217739, MDP0000130276, MDP0000232866, MDP0000315306, MDP0000142472, MDP0000890692, MDP0000782656, MDP0000279256, MDP0000195385, MDP0000242903,
MDP0000587731, MDP0000134560, MDP0000228855, MDP0000150414, MDP0000936458, MDP0000230407, MDP0000282189, MDP0000238908, MDP0000682817, MDP0000632093, MDP0000261143, MDP0000269856, MDP0000268093, MDP0000800924, MDP0000196150, MDP0000898910, MDP0000276278, MDP0000183847, MDP0000200630, MDP0000258077, MDP0000277295, MDP0000178334, MDP0000773609, MDP0000260865, MDP0000312998,
MDP0000628025, MDP0000502650, MDP0000144508, MDP0000278449, MDP0000122981, MDP0000281888, MDP0000652413, MDP0000212144, MDP0000771545, MDP0000164210, MDP0000232581, MDP0000252884, MDP0000361591, MDP0000303018, MDP0000218868, MDP0000822805, MDP0000873928, MDP0000214237, MDP0000328320, MDP0000194070, MDP0000296089, MDP0000168343, MDP0000164868, MDP0000558147, MDP0000294489,
MDP0000621820, MDP0000148098, MDP0000268507, MDP0000199145, MDP0000152635, MDP0000163471, MDP0000183348, MDP0000749755, MDP0000176461, MDP0000251758, MDP0000174168, MDP0000795319, MDP0000235112, MDP0000237498, MDP0000137858, MDP0000034165, MDP0000738937, MDP0000296716, MDP0000505184, MDP0000745733, MDP0000206144, MDP0000280722, MDP0000753840, MDP0000206973, MDP0000278787,
MDP0000359847, MDP0000311617, MDP0000155259, MDP0000275840, MDP0000631844, MDP0000253447, MDP0000297798, MDP0000159656, MDP0000771887, MDP0000186098, MDP0000173636, MDP0000225005, MDP0000319153, MDP0000133327, MDP0000937252, MDP0000116296, MDP0000289926, MDP0000712270, MDP0000185340, MDP0000194422, MDP0000187568, MDP0000168479, MDP0000217917, MDP0000153159, MDP0000137713,
MDP0000190591, MDP0000406216, MDP0000808163, MDP0000148212, MDP0000515106, MDP0000157241, MDP0000219415, MDP0000274752, MDP0000139886, MDP0000204864, MDP0000928829, MDP0000738777, MDP0000179995, MDP0000209145, MDP0000189513, MDP0000303744, MDP0000249752, MDP0000176396, MDP0000228711, MDP0000333317, MDP0000937157, MDP0000150492, MDP0000241185, MDP0000221063, MDP0000172717,
MDP0000802300, MDP0000248212, MDP0000213911, MDP0000293608, MDP0000643484, MDP0000320033, MDP0000319627, MDP0000142668, MDP0000130158, MDP0000619969, MDP0000460402, MDP0000162581, MDP0000253047, MDP0000627477, MDP0000147322, MDP0000354260, MDP0000288808, MDP0000718993, MDP0000227031, MDP0000249112, MDP0000160446, MDP0000442675, MDP0000791555, MDP0000074417, MDP0000840330,
MDP0000261668, MDP0000897416, MDP0000182613, MDP0000906098, MDP0000250071, MDP0000284145, MDP0000217270, MDP0000613300, MDP0000713715, MDP0000208204, MDP0000119642, MDP0000137999, MDP0000249161, MDP0000651595, MDP0000151578, MDP0000286784, MDP0000199856, MDP0000599603, MDP0000207858, MDP0000194565, MDP0000164906, MDP0000199073, MDP0000296969, MDP0000166253, MDP0000320719,
MDP0000146464, MDP0000158146, MDP0000143780, MDP0000197828, MDP0000759922, MDP0000795432, MDP0000939744, MDP0000726027, MDP0000217554, MDP0000296244, MDP0000266087, MDP0000446864, MDP0000874895, MDP0000602435, MDP0000176476, MDP0000305174, MDP0000088036, MDP0000173199, MDP0000277099, MDP0000319015, MDP0000804605, MDP0000279891, MDP0000848627, MDP0000186067, MDP0000210324,
MDP0000298182, MDP0000272403, MDP0000125865, MDP0000457988, MDP0000191179, MDP0000165481, MDP0000276875, MDP0000178579, MDP0000348372, MDP0000149476, MDP0000853845, MDP0000269977, MDP0000132523, MDP0000267462, MDP0000523142, MDP0000315756, MDP0000124578, MDP0000263004, MDP0000226279, MDP0000222384, MDP0000150777, MDP0000648253, MDP0000841516, MDP0000827835, MDP0000143692,
MDP0000267569, MDP0000191099, MDP0000334726, MDP0000457996, MDP0000196394, MDP0000154368, MDP0000264750, MDP0000903481, MDP0000929417, MDP0000261220, MDP0000197092, MDP0000221919, MDP0000515505, MDP0000173711, MDP0000235570, MDP0000296163, MDP0000165459, MDP0000237321, MDP0000299181, MDP0000210585, MDP0000170282, MDP0000218481, MDP0000357231, MDP0000139316, MDP0000256999,
MDP0000399491, MDP0000395807, MDP0000207103, MDP0000272716, MDP0000298815, MDP0000271872, MDP0000252992, MDP0000952079, MDP0000901801, MDP0000123665, MDP0000188207, MDP0000302892, MDP0000209633, MDP0000315002, MDP0000563186, MDP0000127510, MDP0000307569, MDP0000164360, MDP0000445749, MDP0000748479, MDP0000234291, MDP0000762392, MDP0000613011, MDP0000350522, MDP0000263540,
MDP0000251657, MDP0000297884, MDP0000355257, MDP0000243418, MDP0000121853, MDP0000278218, MDP0000657053, MDP0000643985, MDP0000134828, MDP0000911973, MDP0000308606, MDP0000688878, MDP0000255239, MDP0000292266, MDP0000162585, MDP0000822302, MDP0000337429, MDP0000259439, MDP0000330537, MDP0000307313, MDP0000945338, MDP0000240744, MDP0000249846, MDP0000165381, MDP0000239826,
MDP0000265090, MDP0000746184, MDP0000484559, MDP0000175480, MDP0000537022, MDP0000431572, MDP0000674719, MDP0000120762, MDP0000294110, MDP0000349378, MDP0000261904, MDP0000264424, MDP0000177806, MDP0000170739, MDP0000573752, MDP0000334150, MDP0000127942, MDP0000358067, MDP0000187710, MDP0000140046, MDP0000236150, MDP0000352268, MDP0000182870, MDP0000319994, MDP0000213166,
MDP0000142237, MDP0000291858, MDP0000222602, MDP0000273608, MDP0000315673, MDP0000619897, MDP0000128697, MDP0000286467, MDP0000128461, MDP0000279765, MDP0000531301, MDP0000230919, MDP0000126929, MDP0000311698, MDP0000120805, MDP0000721019, MDP0000267609, MDP0000151716, MDP0000891319, MDP0000155206, MDP0000796252, MDP0000286353, MDP0000317113, MDP0000899392, MDP0000182633,
MDP0000413539, MDP0000249098, MDP0000187590, MDP0000329846, MDP0000316122, MDP0000293974, MDP0000357955, MDP0000181362, MDP0000235425, MDP0000215385, MDP0000132999, MDP0000702387, MDP0000320084, MDP0000259036, MDP0000129214, MDP0000167663, MDP0000320739, MDP0000444686, MDP0000188529, MDP0000212434, MDP0000193773, MDP0000141543, MDP0000306680, MDP0000174411, MDP0000130171,
MDP0000161415, MDP0000213159, MDP0000185081, MDP0000279125, MDP0000191423, MDP0000938307, MDP0000119880, MDP0000182690, MDP0000060056, MDP0000279648, MDP0000759530, MDP0000574007, MDP0000235663, MDP0000315265, MDP0000275635, MDP0000598705, MDP0000127501, MDP0000182032, MDP0000489230, MDP0000285110, MDP0000458799, MDP0000541905, MDP0000193325, MDP0000455604, MDP0000274900,
MDP0000568668, MDP0000282781, MDP0000283675, MDP0000228282, MDP0000164153, MDP0000649508, MDP0000697237, MDP0000319777, MDP0000420252, MDP0000873295, MDP0000135256, MDP0000021756, MDP0000162310, MDP0000296542, MDP0000368715, MDP0000201518, MDP0000523939, MDP0000169915, MDP0000163059, MDP0000146112, MDP0000603020, MDP0000567084, MDP0000277829, MDP0000256115, MDP0000183737,
MDP0000319907, MDP0000250456, MDP0000189406, MDP0000354463, MDP0000321365, MDP0000681572, MDP0000306963, MDP0000248101, MDP0000232292, MDP0000453715, MDP0000201089, MDP0000154198, MDP0000805547, MDP0000145995, MDP0000212844, MDP0000199305, MDP0000268834, MDP0000289261, MDP0000177378, MDP0000255139, MDP0000620774, MDP0000263725, MDP0000197526, MDP0000312212, MDP0000292949
